A KEGG organism pathway
Organism: Ahrensia marina (Prokaryotes > Bacteria > Alphaproteobacteria > Ahrensia)
Projected from a reference pathway through KEGG orthologs, so not all of it need apply to this organism.

## Reaction sequence 1
1) Pantothenate => D-4'-Phosphopantothenate. ATP + Pantothenate <=> ADP + D-4'-Phosphopantothenate (R03018, EC 2.7.1.33). Catalysed by type I pantothenate kinase: coaA (ABWH92_03870).
2) D-4'-Phosphopantothenate => (R)-4'-Phosphopantothenoyl-L-cysteine. CTP + D-4'-Phosphopantothenate + L-Cysteine <=> CMP + Diphosphate + (R)-4'-Phosphopantothenoyl-L-cysteine (R04231, EC 6.3.2.5). Catalysed by phosphopantothenoylcysteine decarboxylase / phosphopantothenate---cysteine ligase: coaBC (ABWH92_03395).
3) (R)-4'-Phosphopantothenoyl-L-cysteine => Pantetheine 4'-phosphate. (R)-4'-Phosphopantothenoyl-L-cysteine <=> Pantetheine 4'-phosphate + CO2 (R03269, EC 4.1.1.36). Catalysed by phosphopantothenoylcysteine decarboxylase / phosphopantothenate---cysteine ligase: coaBC.
4) Pantetheine 4'-phosphate <=> Dephospho-CoA. ATP + Pantetheine 4'-phosphate <=> Diphosphate + Dephospho-CoA (R03035, EC 2.7.7.3). Catalysed by pantetheine-phosphate adenylyltransferase: coaD (ABWH92_15360).
5) Dephospho-CoA => CoA. ATP + Dephospho-CoA <=> ADP + CoA (R00130, EC 2.7.1.24). Catalysed by dephospho-CoA kinase: coaE (ABWH92_03975).

## Reaction sequence 2 (genes listed for only part of it)
1) L-Valine <=> 3-Methyl-2-oxobutanoic acid. L-Valine + 2-Oxoglutarate <=> 3-Methyl-2-oxobutanoic acid + L-Glutamate (R01214, EC 2.6.1.42). Catalysed by branched-chain amino acid aminotransferase: ABWH92_09880, ABWH92_16975.
2) 3-Methyl-2-oxobutanoic acid => 2-Dehydropantoate. 5,10-Methylenetetrahydrofolate + 3-Methyl-2-oxobutanoic acid + H2O <=> Tetrahydrofolate + 2-Dehydropantoate (R01226, EC 2.1.2.11). Catalysed by 3-methyl-2-oxobutanoate hydroxymethyltransferase: ABWH92_08780, panB (ABWH92_15990).
3) 2-Dehydropantoate <=> (R)-Pantoate. Reaction R02472. No gene is listed for this step.
4) New starting compound: L-Aspartate => beta-Alanine. Reaction R00489. No gene is listed for this step.
5) (R)-Pantoate + beta-Alanine => Pantothenate. ATP + (R)-Pantoate + beta-Alanine <=> AMP + Diphosphate + Pantothenate (R02473, EC 6.3.2.1). Catalysed by pantoate--beta-alanine ligase: panC (ABWH92_13950).

## Further reactions
* Pantetheine 4'-phosphate <=> Dephospho-CoA. Dephospho-CoA + H2O <=> Pantetheine 4'-phosphate + AMP (R03036, EC 3.6.1.9). Catalysed by nucleoside triphosphate diphosphatase: mazG (ABWH92_13685).
* CoA + Apo-[acyl-carrier protein] => Acyl-carrier protein + Adenosine 3',5'-bisphosphate. CoA + Apo-[acyl-carrier protein] <=> Adenosine 3',5'-bisphosphate + Acyl-carrier protein (R01625, EC 2.7.8.7). Catalysed by holo-[acyl-carrier protein] synthase: acpS (ABWH92_14910).
* Pyruvate => (S)-2-Acetolactate. (S)-2-Acetolactate + CO2 <=> 2 Pyruvate (R00226, EC 2.2.1.6). Catalysed by acetolactate synthase I/II/III large subunit: ABWH92_04870, ABWH92_11960; acetolactate synthase I/III small subunit: ilvN (ABWH92_11965).
* (S)-2-Acetolactate => (R)-2,3-Dihydroxy-3-methylbutanoate. (R)-2,3-Dihydroxy-3-methylbutanoate + NADP+ <=> (S)-2-Acetolactate + NADPH + H+ (R04439, EC 1.1.1.86). Catalysed by ketol-acid reductoisomerase: ilvC (ABWH92_11225).
* (R)-2,3-Dihydroxy-3-methylbutanoate => 3-Methyl-2-oxobutanoic acid. (R)-2,3-Dihydroxy-3-methylbutanoate <=> 3-Methyl-2-oxobutanoic acid + H2O (R04441, EC 4.2.1.9). Catalysed by dihydroxy-acid dehydratase: ilvD (ABWH92_15545).
* 5,6-Dihydrouracil => 3-Ureidopropionate. 5,6-Dihydrouracil + H2O <=> 3-Ureidopropionate (R02269, EC 3.5.2.2). Catalysed by dihydropyrimidinase: hydA (ABWH92_06765), hydA (ABWH92_09270).
* 3-Ureidopropionate => beta-Alanine. 3-Ureidopropionate + H2O <=> beta-Alanine + CO2 + Ammonia (R00905, EC 3.5.1.6). Catalysed by beta-ureidopropionase / N-carbamoyl-L-amino-acid hydrolase: ABWH92_09260.
* Pantetheine => Pantetheine 4'-phosphate. ATP + Pantetheine <=> ADP + Pantetheine 4'-phosphate (R02971, EC 2.7.1.33). Catalysed by type I pantothenate kinase: coaA.
* N-((R)-Pantothenoyl)-L-cysteine => (R)-4'-Phosphopantothenoyl-L-cysteine. ATP + N-((R)-Pantothenoyl)-L-cysteine <=> ADP + (R)-4'-Phosphopantothenoyl-L-cysteine (R04391, EC 2.7.1.33). Catalysed by type I pantothenate kinase: coaA.

This pathway is Pantothenate and CoA biosynthesis - Ahrensia marina.
KEGG pathway amax00770
Class: Metabolism > Metabolism of cofactors and vitamins

## Modules complete in this genome
* Valine/isoleucine biosynthesis, pyruvate => valine / 2-oxobutanoate => isoleucine (M00019)
* Coenzyme A biosynthesis, pantothenate => CoA (M00120)
